A pathway in Rattus norvegicus.

Interactions (the order is not curated; it follows the arrows of the diagram):
1. CLPs leads to CHILP (promoted by (Gata3, Il7, Hnf1a, Nfil3, Id2, Tox))
2. CLPs leads to NKp (promoted by (Id2, Nfil3, Tox))
3. CHILP leads to a4b7+
4. CHILP leads to ILCp (promoted by Zbtb16)
5. a4b7+ leads to CD4-; CD4+ (promoted by (Rorc, Il7))
6. CD4-; CD4+ leads to (Il22, Il17a) (promoted by (Il6, Il23a, Il1b))
7. ILCp leads to NCR-; NCR+ (promoted by (Ahr, Tbx21))
8. ILCp leads to ILC2 (promoted by (Bcl11b, Gfi1, Gata3, Rora))
9. ILCp leads to CD127+; ILC1 (promoted by (Tbx21, Il15))
10. NCR-; NCR+ leads to (Il22, Ifng) (promoted by (Il1b, Il23a))
11. ILC2 leads to ILC3 (dashed line)
12. ILC2 leads to (Il13, Il4, Areg, Il5, Il9) (promoted by (Il33, TSLP, Il25))
13. ILC3 leads to Il17a (promoted by Il25)
14. NKp leads to CD127-; NK (promoted by (Il15, Eomes))
15. NK leads to Ifng (promoted by (Il12a, Il12b))
16. ILC1 leads to Ifng (promoted by (Il12a, Il12b))
17. ILC1 leads to (Tnf, Ifng) (promoted by (Il12a, Il12b))
18. NCR+ leads to exILC3 (dashed line)
19. exILC3 leads to (Tnf, Ifng) (promoted by (Il18, Il12a, Il12b))

Genes and proteins (33): Il15, Il12a, Id2, Gata3, Rorc, Tnf, Il1b, Tbx21, Ahr, Ifng, Il6, Il7, Bcl11b, Gfi1, Hnf1a, Nfil3, Il13, Il4, Zbtb16, Il17a, Il18, Tox, Il25, Il23a, Il22, Areg, Eomes, Rora, Il33, Tslp, Il5, Il9, Il12b

Pathway name: Development and heterogeneity of the ILC family
Rattus norvegicus pathway, WikiPathways WP3893
This pathway was inferred from Homo sapiens pathway WP3893.gpml (WP3893_r141195) with a 100.0% conversion rate.
Classified as: regulatory pathway; innate lymphoid cell; common lymphoid progenitor; natural killer cell

Development and heterogeneity of the innate lymphoid cell (ILC) family. ILCs develop from distinct progenitors in the fetal liver or bone marrow and then develop into mature ILCs in the periphery. Different transcription factors and cytokines are involved in the development of the three groups of mature ILCs. All ILCs develop from CLPs, which can differentiate into NKps or CHILPs. CHILPs can further differentiate into LTi cells through α4β7+ populations or into other ILC populations through differentiation into ILCps. ILC1s express T-bet, are responsive to IL-12, and produce IFN-γ and/or TNF. ILC2s highly express GATA3, are responsive to IL-25, IL-33 and TSLP, and produce IL-4, IL-5, IL-9, IL-13 and amphiregulin. ILC3s express ROR-γt, are responsive to IL-1β and IL-23, and produce IL-17 and/or IL-22.

Proteins on this pathway have targeted assays available via the CPTAC Assay Portal

Diagram labels: Legend; Bone marrow/ Fetal liver; CLP: Common lymphoid progenitor; ILC: Innate lymphoid cell; CHILP: Common helper innate lymphoid precursor; ILCp: Innate lymphoid cell progenitor; NK: Natural killer; NKp: Natural killer progenitor; NCR: Natural cytotoxicity receptors; Periphery; CCR6+ T-bet+ ILC3; ROR-gammat negative; CCR6+ LTi cells; T-bet+ ILC1s; GATA3+ ILC2s; ROR-gammat+ ILC3s
Notes on components:
- Rorc: "ROR-gammat" originally
- Tbx21: "T-bet" originally
References:
- Lai DM et al. (2016) The origin and role of innate lymphoid cells in the lung. Mil Med Res. PMID 27547445